Multi-process regulation > Programmed Cell Death (PCD) system > CPR5-CKI signalling pathway
Quercus lobata, MapMan bin assignment (PLAZA 5.0)

Identifier: 27.2.9
Parent bin: Multi-process regulation > Programmed Cell Death (PCD) system
Child terms with annotated genes: Multi-process regulation > Programmed Cell Death (PCD) system > CPR5-CKI signalling pathway > regulatory nucleoporin (CPR5) (2); Multi-process regulation > Programmed Cell Death (PCD) system > CPR5-CKI signalling pathway > cyclin-dependent kinase inhibitor (SIM) (4)

Multi-process regulation > Programmed Cell Death (PCD) system > CPR5-CKI signalling pathway > regulatory nucleoporin (CPR5) (2):
QL93p0275_0011, CPR5

Multi-process regulation > Programmed Cell Death (PCD) system > CPR5-CKI signalling pathway > cyclin-dependent kinase inhibitor (SIM) (4):
- LOC115979957 (cyclin-dependent protein kinase inhibitor SMR1-like)
- LOC115982229 (cyclin-dependent protein kinase inhibitor SMR1-like)
- QL01p014739
- SIM (cyclin-dependent protein kinase inhibitor)
